Pathway: RNA degradation - Chryseobacterium balustinum
KEGG pathway cbp03018
Organism: Chryseobacterium balustinum (Prokaryotes > Bacteria > Bacteroidota > Chryseobacterium)
Derived from the reference map by orthology, which does not show that the pathway is active here.
Only part of this genome's gene assignments is listed here.
Class: Genetic Information Processing > Folding, sorting and degradation

The correct processing, quality control and turnover of cellular RNA molecules are critical to many aspects in the expression of genetic information. In eukaryotes, two major pathways of mRNA decay exist and both pathways are initiated by poly(A) shortening of the mRNA. In the 5' to 3' pathway, this is followed by decapping which then permits the 5' to 3' exonucleolytic degradation of transcripts. In the 3' to 5' pathway, the exosome, a large multisubunit complex, plays a key role. The exosome exists in archaeal cells, too. In bacteria, endoribonuclease E, a key enzyme involved in RNA decay and processing, organizes a protein complex called degradosome. RNase E or R interacts with the phosphate-dependent exoribonuclease polynucleotide phosphorylase, DEAD-box helicases, and additional factors in the RNA-degrading complex.

## Genes
* pfkA (EB354_16220): 6-phosphofructokinase [K00850; EC 2.7.1.11]
* ppk1 (EB354_03040): polyphosphate kinase 1 [K00937; EC 2.7.4.1]
* EB354_13865: polyribonucleotide nucleotidyltransferase [K00962; EC 2.7.7.8]
* EB354_04280: HD domain-containing protein [K00970; EC 2.7.7.19]
* EB354_17885: phosphopyruvate hydratase [K01689; EC 4.2.1.11]
* EB354_18725: transcription termination factor Rho [K03628]
* EB354_01015: RecQ family ATP-dependent DNA helicase [K03654; EC 5.6.2.4]
* recQ (EB354_06160): DNA helicase RecQ [K03654; EC 5.6.2.4]
* recQ (EB354_22305): DNA helicase RecQ [K03654; EC 5.6.2.4]
* dnaK (EB354_03045): molecular chaperone DnaK [K04043]
* groL (EB354_16425): chaperonin GroEL [K04077; EC 5.6.1.7]
* EB354_13450: DEAD/DEAH box helicase [K05592; EC 5.6.2.7]
* EB354_07725: DEAD/DEAH box helicase [K11927; EC 5.6.2.7]
* EB354_10015: DEAD/DEAH box helicase [K11927; EC 5.6.2.7]
* EB354_13405: DEAD/DEAH box helicase [K11927; EC 5.6.2.7]
* rnr (EB354_20095): ribonuclease R [K12573; EC 3.1.13.1]
* rny (EB354_05840): ribonuclease Y [K18682; EC 3.1.-.-]
